# Lysosome - Sander vitreus (walleye)
KEGG pathway svit04142
Organism: Sander vitreus (walleye) (Eukaryotes > Animals > Fishes > other Teleostei)
Projected from a reference pathway through KEGG orthologs, so not all of it need apply to this organism.
Only part of this genome's gene assignments is listed here.
Class: Cellular Processes > Transport and catabolism

Lysosomes are membrane-delimited organelles in animal cells serving as the cell's main digestive compartment to which all sorts of macromolecules are delivered for degradation. They contain more than 40 hydrolases in an acidic environment (pH of about 5). After synthesis in the ER, lysosomal enzymes are decorated with mannose-6-phosphate residues, which are recognized by mannose-6-phosphate receptors in the trans-Golgi network. They are packaged into clathrin-coated vesicles and are transported to late endosomes. Substances for digestion are acquired by the lysosomes via a series of processes including endocytosis, phagocytosis, and autophagy.

Genes:
* pikfyve (144525621): 1-phosphatidylinositol-3-phosphate 5-kinase [K00921; EC 2.7.1.150]
* lipf (144536205): lysosomal acid lipase/cholesteryl ester hydrolase [K01052; EC 3.1.1.13]
* 144519278: palmitoyl-protein thioesterase [K01074; EC 3.1.2.22]
* ppt1 (144528645): palmitoyl-protein thioesterase [K01074; EC 3.1.2.22]
* ppt2b (144529032): palmitoyl-protein thioesterase [K01074; EC 3.1.2.22]
* arsa (144522046): arylsulfatase A [K01134; EC 3.1.6.8]
* gnsb (144531044): N-acetylglucosamine-6-sulfatase [K01137; EC 3.1.6.14]
* gnsa (144537795): N-acetylglucosamine-6-sulfatase [K01137; EC 3.1.6.14]
* dnase2 (144519231): deoxyribonuclease II [K01158; EC 3.1.22.1]
* dnase2b (144523354): deoxyribonuclease II [K01158; EC 3.1.22.1]
* gla (144524179): alpha-galactosidase [K01189; EC 3.2.1.22]
* gusb (144527775): beta-glucuronidase [K01195; EC 3.2.1.31]
* hyal2b (144516910): hyaluronoglucosaminidase [K01197; EC 3.2.1.35]
* hyal6 (144521470): hyaluronoglucosaminidase [K01197; EC 3.2.1.35]
* hyal4 (144521830): hyaluronoglucosaminidase [K01197; EC 3.2.1.35]
* gba1 (144519600): glucosylceramidase [K01201; EC 3.2.1.45]
* galcb (144534912): galactosylceramidase [K01202; EC 3.2.1.46]
* 144528843: alpha-L-fucosidase [K01206; EC 3.2.1.51]
* fuca2 (144534819): alpha-L-fucosidase [K01206; EC 3.2.1.51]
* idua (144517974): L-iduronidase [K01217; EC 3.2.1.76]
* ctsc (144515477): cathepsin C [K01275; EC 3.4.14.1]
* tpp1 (144534797): tripeptidyl-peptidase I [K01279; EC 3.4.14.9]
* ctsba (144518534): cathepsin B [K01363; EC 3.4.22.1]
* ctsbb (144533392): cathepsin B [K01363; EC 3.4.22.1]
* ctsla (144518599): cathepsin L [K01365; EC 3.4.22.15]
* cts12 (144522848): cathepsin L [K01365; EC 3.4.22.15]
* ctsl.1 (144535410): cathepsin L [K01365; EC 3.4.22.15]
* ctsh (144522121): cathepsin H [K01366; EC 3.4.22.16]
* ctss2.1 (144519167): cathepsin S [K01368; EC 3.4.22.27]
* ctsf (144524706): cathepsin F [K01373; EC 3.4.22.41]
* sgsh (144535117): N-sulfoglucosamine sulfohydrolase [K01565; EC 3.10.1.1]
* atp6v1h (144526569): V-type H+-transporting ATPase subunit H [K02144]
* 144520509: V-type H+-transporting ATPase subunit d [K02146]
* atp6v1b2b (144531100): V-type H+-transporting ATPase subunit B [K02147]
* atp6v1b2a (144532298): V-type H+-transporting ATPase subunit B [K02147]
* 144520098: V-type H+-transporting ATPase subunit C [K02148]
* atp6v1c1b (144529068): V-type H+-transporting ATPase subunit C [K02148]
* atp6v1d (144533221): V-type H+-transporting ATPase subunit D [K02149]
* atp6v1e1b (144512223): V-type H+-transporting ATPase subunit E [K02150]
* atp6v1e1a (144522650): V-type H+-transporting ATPase subunit E [K02150]
* atp6v1f (144532565): V-type H+-transporting ATPase subunit F [K02151]
* atp6v1g1 (144531768): V-type H+-transporting ATPase subunit G [K02152]
* atp6v0e1 (144524600): V-type H+-transporting ATPase subunit e [K02153]
* atp6v0e2 (144533040): V-type H+-transporting ATPase subunit e [K02153]
* atp6v0a2b (144518222): V-type H+-transporting ATPase subunit a [K02154]
* 144524434: V-type H+-transporting ATPase subunit a [K02154]
* atp6v0a1a (144529744): V-type H+-transporting ATPase subunit a [K02154]
* atp6v0a2a (144531547): V-type H+-transporting ATPase subunit a [K02154]
* 144536598: V-type H+-transporting ATPase subunit a [K02154]
* atp6v0b (144526546): V-type H+-transporting ATPase 21kDa proteolipid subunit [K03661]
* lamtor3 (144534811): ragulator complex protein LAMTOR3 [K04370]
* cltb (144524573): clathrin light chain B [K04645]
* 144515568: clathrin heavy chain [K04646]
* cltcl1 (144518445): clathrin heavy chain [K04646]
* cltca (144527803): clathrin heavy chain [K04646]
* mcoln1b (144530182): mucolipin 1 [K04992]
* mcoln1a (144536692): mucolipin 1 [K04992]
* mcoln2 (144523365): mucolipin 2 [K04993]
* clcn7 (144530725): chloride channel 7 [K05016]
* 144525299: toll-like receptor 7 [K05404]
* pla2g15 (144522568): lysophospholipase III [K06129; EC 3.1.1.5]
* lamp1a (144515710): lysosomal-associated membrane protein 1/2 [K06528]
* mtor (144520600): serine/threonine-protein kinase mTOR [K07203; EC 2.7.11.1]
* rab7a (144516533): Ras-related protein Rab-7A [K07897; EC 3.6.5.2]
* 144516810: Ras-related protein Rab-7A [K07897; EC 3.6.5.2]
* gnptab (144511963): UDP-N-acetylglucosamine-lysosomal-enzyme [K08239; EC 2.7.8.17]
* mlst8 (144536402): target of rapamycin complex subunit LST8 [K08266]
* bloc1s4 (144529334): biogenesis of lysosome-related organelles complex 1 subunit 4 [K08366]
* stx17 (144519684): syntaxin 17 [K08491]
* snap29 (144518448): synaptosomal-associated protein 29 [K08509]
* vamp8 (144518029): vesicle-associated membrane protein 8 [K08512]
* 144531247: vesicle-associated membrane protein 8 [K08512]
* vamp7 (144524743): vesicle-associated membrane protein 7 [K08515]
* ctsz (144516719): cathepsin X [K08568; EC 3.4.18.1]
* 144526743: cathepsin X [K08568; EC 3.4.18.1]
* tfe3b (144516481): transcription factor E3 [K09105]
* mitfa (144516168): microphthalmia-associated transcription factor [K09455]
* 144521152: microphthalmia-associated transcription factor [K09455]
* hgsnat (144523755): heparan-alpha-glucosaminide N-acetyltransferase [K10532; EC 2.3.1.78]
* 144532794: heparan-alpha-glucosaminide N-acetyltransferase [K10532; EC 2.3.1.78]
* telo2 (144536449): telomere length regulation protein [K11137]
* 144518343: AP-2 complex subunit alpha [K11824]
* ap2a1 (144529657): AP-2 complex subunit alpha [K11824]
* ap2b1 (144527413): AP-2 complex subunit beta-1 [K11825]
* ap2s1 (144515374): AP-2 complex subunit sigma-1 [K11827]
* 144528614: MFS transporter, ACS family, solute carrier family 17 (sodium-dependent inorganic phosphate cotransporter), member 5 [K12301]
* slc17a5 (144532706): MFS transporter, ACS family, solute carrier family 17 (sodium-dependent inorganic phosphate cotransporter), member 5 [K12301]
* entpd4 (144518733): ectonucleoside triphosphate diphosphohydrolase 4 [K12305; EC 3.6.1.6]
* glb1 (144524853): beta-galactosidase [K12309; EC 3.2.1.23]
* man2b1 (144533219): lysosomal alpha-mannosidase [K12311; EC 3.2.1.24]
* gaa2 (144533944): lysosomal alpha-glucosidase [K12316; EC 3.2.1.20]
* asah1b (144526101): acid ceramidase [K12348; EC 3.5.1.23]
* smpd1 (144527507): sphingomyelin phosphodiesterase [K12350; EC 3.1.4.12]
* 144531866: ceroid-lipofuscinosis neuronal protein 6 [K12359]
* scarb2a (144518526): lysosome membrane protein 2 [K12384]
* 144531872: lysosome membrane protein 2 [K12384]
* ctns (144523747): cystinosin [K12386]
* ap1g1 (144517064): AP-1 complex subunit gamma-1 [K12391]
* ap1g2 (144526949): AP-1 complex subunit gamma-1 [K12391]
* ap1b1 (144518230): AP-1 complex subunit beta-1 [K12392]
* 144514001: AP-1 complex subunit sigma 1/2 [K12394]
* 144523859: AP-1 complex subunit sigma 1/2 [K12394]
* ap1s3b (144526452): AP-1 complex subunit sigma 1/2 [K12394]
* ap1s1 (144534309): AP-1 complex subunit sigma 1/2 [K12394]
* ap3d1 (144523478): AP-3 complex subunit delta [K12396]
* ap3b2 (144521953): AP-3 complex subunit beta [K12397]
* ap3b1a (144530980): AP-3 complex subunit beta [K12397]
* ap3s2 (144518159): AP-3 complex subunit sigma [K12399]
* ap3s1 (144518395): AP-3 complex subunit sigma [K12399]
* ap4e1 (144522225): AP-4 complex subunit epsilon-1 [K12400]
* ap4b1 (144520490): AP-4 complex subunit beta-1 [K12401]
* ap4m1 (144527900): AP-4 complex subunit mu-1 [K12402]
* ap4s1 (144535041): AP-4 complex subunit sigma-1 [K12403]
* gga3b (144530684): ADP-ribosylation factor-binding protein GGA [K12404]
* 144530829: ADP-ribosylation factor-binding protein GGA [K12404]
* ctsa (144517423): cathepsin A (carboxypeptidase C) [K13289; EC 3.4.16.5]
* 144517599: cathepsin A (carboxypeptidase C) [K13289; EC 3.4.16.5]
* slc36a1 (144524051): solute carrier family 36 (proton-coupled amino acid transporter) [K14209]
* acp5a (144526781): tartrate-resistant acid phosphatase type 5 [K14379; EC 3.1.3.2]
* slc15a4 (144517916): solute carrier family 15 (peptide/histidine transporter), member 3/4 [K14638]
* slc38a9 (144531306): solute carrier family 38 (sodium-coupled neutral amino acid transporter), member 9 [K14995]
* slc29a3 (144532227): solute carrier family 29 (equilibrative nucleoside transporter), member 1/2/3 [K15014]
* 144532365: solute carrier family 29 (equilibrative nucleoside transporter), member 1/2/3 [K15014]
* akt1s1 (144530189): proline-rich AKT1 substrate 1 [K16184]
* rraga (144527671): Ras-related GTP-binding protein A/B [K16185]
* rragca (144519340): Ras-related GTP-binding protein C/D [K16186]
* rragcb (144528644): Ras-related GTP-binding protein C/D [K16186]
* rragd (144535234): Ras-related GTP-binding protein C/D [K16186]
* bloc1s2 (144523789): biogenesis of lysosome-related organelles complex 1 subunit 2 [K16750]
* tpcn1 (144518166): two pore calcium channel protein 1 [K16896]
* 144515264: vacuolar protein sorting-associated protein 26A/B [K18466]
* vps26a (144518213): vacuolar protein sorting-associated protein 26A/B [K18466]
* vps26bl (144528296): vacuolar protein sorting-associated protein 26A/B [K18466]
* vps29 (144535242): vacuolar protein sorting-associated protein 29 [K18467]
* vps35 (144525343): vacuolar protein sorting-associated protein 35 [K18468]
* ap5z1 (144529731): AP-5 complex subunit zeta-1 [K19025]
* zfyve26 (144535721): zinc finger FYVE domain-containing protein 26 [K19027]
* 144526356: lipopolysaccharide-induced tumor necrosis factor-alpha factor [K19363]
* vps11 (144527499): vacuolar protein sorting-associated protein 11 [K20179]
* vps16 (144513305): vacuolar protein sorting-associated protein 16 [K20180]
* vps18 (144533309): vacuolar protein sorting-associated protein 18 [K20181]
* vps33a (144518762): vacuolar protein sorting-associated protein 33A [K20182]
* vps39 (144534911): Vam6/Vps39-like protein vacuolar protein sorting-associated protein 39 [K20183]
* vps41 (144537185): vacuolar protein sorting-associated protein 41 [K20184]
* bloc1s1 (144517121): biogenesis of lysosome-related organelles complex 1 subunit 1 [K20185]
* bloc1s6 (144535257): biogenesis of lysosome-related organelles complex 1 subunit 6 [K20188]
* 144520027: dysbindin [K20189]
* lamtor1 (144515486): ragulator complex protein LAMTOR1 [K20397]
* lamtor2 (144519260): ragulator complex protein LAMTOR2 [K20398]
* lamtor4 (144532566): ragulator complex protein LAMTOR4 [K20399]
* 144517450: DEP domain-containing mTOR-interacting protein [K20402]
* deptor (144519865): DEP domain-containing mTOR-interacting protein [K20402]
* tti1 (144520580): TELO2-interacting protein 1 [K20403]
* osbpl3b (144519740): oxysterol-binding protein-related protein 3/6/7 [K20463]
* osbpl6 (144525268): oxysterol-binding protein-related protein 3/6/7 [K20463]
* 144528466: oxysterol-binding protein-related protein 3/6/7 [K20463]
* osbpl7 (144535872): oxysterol-binding protein-related protein 3/6/7 [K20463]
* osbpl5 (144522461): oxysterol-binding protein-related protein 5 [K20464]
* kxd1 (144522011): KxDL motif-containing protein 1 [K20818]
* borcs7 (144532570): BLOC-1 related complex subunit 7 [K20821]
* fig4a (144533113): phosphatidylinositol 3,5-bisphosphate 5-phosphatase [K22913; EC 3.1.3.-]
* dmxl1 (144518392): rabconnectin-3a [K24155]
* dmxl2 (144537172): rabconnectin-3a [K24155]
* rogdi (144530356): protein rogdi [K24628]
* wdr7 (144531825): rabconnectin-3b [K24738]
* ncoa7b (144533117): nuclear receptor coactivator 7 [K25442]
* gpr155a (144525250): lysosomal cholesterol signaling protein [K28455]
